Cell wall organisation > sporopollenin > biosynthesis > tetraketide alpha-pyrone reductase (TKPR)
Avicennia marina, MapMan bin assignment (PLAZA 5.0)

Identifier: 21.8.1.6
Parent bin: Cell wall organisation > sporopollenin > biosynthesis

Genes assigned to this bin (2):
- MSTRG.7669
- MSTRG.9014
